EMBL GEMs Methylomarinum vadi IT 4: genome-scale metabolic model of Methylomarinum vadi IT 4
Built automatically with CarveMe from the RefSeq genome (Machado et al. 2018, PMID 30192979).

The model has 1432 reactions, 1057 metabolites and 767 genes. Metabolites by compartment: cytosol 803, periplasm 152, extracellular space 102.
The model file names no subsystems; reactions are grouped by the subsystem or pathway that their identifiers have in BiGG, VMH, KEGG or MetaCyc, so a group may be only a fragment of its pathway.

Subsystems (reactions, genes):
- Cofactor and Prosthetic Group Biosynthesis: 140, 122
- Glycerophospholipid metabolism: 122, 18
- Cell Envelope Biosynthesis: 109, 41
- Exchange and demand reactions: 105, 0
- Transport, Inner Membrane: 94, 31
- Nucleotide Salvage Pathway: 88, 58
- Alternate Carbon Metabolism: 49, 48
- Transport, Outer Membrane Porin: 49, 4
- Lipopolysaccharide Biosynthesis / Recycling: 46, 27
- Transport: 44, 38
- Membrane Lipid Metabolism: 42, 17
- Inorganic Ion Transport and Metabolism: 34, 28
- Arginine and proline metabolism: 30, 31
- Murein Recycling: 27, 19
- Purine and Pyrimidine Biosynthesis: 22, 24
- Transport, Outer Membrane: 21, 15
- Transport, extracellular: 20, 12
- Glycolysis / Gluconeogenesis: 20, 30
- Tyrosine, Tryptophan, and Phenylalanine Metabolism: 19, 22
- Oxidative Phosphorylation: 19, 36
- Valine, leucine, and isoleucine metabolism: 16, 12
- Cysteine Metabolism: 15, 20
- Methionine Metabolism: 15, 13
- Nitrogen metabolism: 13, 12
- Threonine and Lysine Metabolism: 12, 14
- Histidine metabolism: 12, 16
- Pentose phosphate pathway: 12, 13
- Murein Biosynthesis: 12, 7
- Folate Metabolism: 11, 10
- Reactions with no subsystem: 11, 11
- PHAs Metabolism: 10, 1
- Pyruvate metabolism: 9, 10
- Citric Acid Cycle: 9, 13
- Amino acids and related molecules: 8, 4
- Glycine and Serine Metabolism: 8, 10
- 4 hydroxyphenylacetate catabolism: 7, 2
- Vitamins and Cofactor Biosynthesis: 7, 4
- Alanine and Aspartate Metabolism: 6, 10
- Lysine metabolism: 6, 4
- Energy Metabolism: 6, 5
- Aromatic Compound degradation: 5, 2
- Glutamate metabolism: 5, 7
- NAD Metabolism: 5, 3
- Methylglyoxal Metabolism: 4, 5
- Pyrimidine metabolism: 4, 2
- Fatty Acid Metabolism: 4, 0
- Carbohydrates and related molecules: 4, 2
- Anaplerotic Reactions: 4, 4
- Fatty Acid Degradation: 3, 2
- Lysine biosynthesis: 3, 2
- Amino Acid Metabolism: 3, 4
- Glycine, serine and threonine metabolism: 3, 2
- Other Amino Acid Metabolism: 3, 3
- Folate biosynthesis: 3, 3
- Fatty acid activation: 3, 1
- Glyoxylate and dicarboxylate metabolism: 3, 6
- Glycine, serine, alanine, and threonine metabolism: 3, 2
- Central Metabolism: 3, 3
- Lipids: 2, 1
- Purine synthesis: 2, 1
- TCA cycle: 2, 3
- Riboflavin metabolism: 2, 2
- Galactose metabolism: 2, 0
- Glutathione metabolism: 2, 2
- Nitrite metabolism: 2, 2
- Starch and sucrose metabolism: 2, 1
- Membrane bioenergetics: 2, 1
- Biomass and maintenance functions: 2, 3
- Gluconeogenesis: 2, 2
- Respiration: 2, 3
- Glycogen and sucrose metabolism: 2, 2
- Urea cycle and metabolism of amino groups: 1, 0
- Aminosugars metabolism: 1, 0
- Coenzymes and prosthetic groups: 1, 1
- IMP Biosynthesis: 1, 2
- Stickland Reaction: 1, 1
- Glycerolipid metabolism: 1, 1
- Sulfur metabolism: 1, 1
- Transport, ABC system: 1, 0
- Alternate Carbon and Nitrogen source, Amines and Polyamines Metabolism: 1, 1
- Putative Transporters: 1, 0
- Pyrimidine catabolism: 1, 1
- Methane metabolism: 1, 4
- Membrane Metabolism: 1, 0
- Glyoxylate Metabolism: 1, 1
- Butanoate metabolism: 1, 3
- Tyrosine metabolism: 1, 1
- Citrate cycle (TCA cycle): 1, 1
- Anaplerotic Pathway: 1, 0
- Fructose and mannose metabolism: 1, 1
- Nucleotide Metabolism: 1, 1
- Polyprenyl Metabolism: 1, 1
- Terpenoid backbone biosynthesis: 1, 1
- Photosynthesis: 1, 1
- Nicotinate and nicotinamide metabolism: 1, 1
- Other: 1, 0
- Nitrate Reduction Pathway: 1, 0
- Starch metabolism: 1, 1
- Nucleotides: 1, 4
- Alanine, aspartate and glutamate metabolism: 1, 2
- Phosphate and sulfur: 1, 2
- Lipopolysaccharide biosynthesis: 1, 1
- Cofactor and Prosthetic Group Metabolism: 1, 3
- Thiamine metabolism: 1, 0
- Tryptophan metabolism: 1, 2
- Aminosugar metabolism: 1, 2
- Nucleotides and nucleic acids: 1, 0

Biomass reaction Biomass reaction: 0.000215957 10-Formyltetrahydrofolate + 0.497466 L-Alanine + 0.000215957 S-Adenosyl-L-methionine + 0.286451 L-Arginine + 0.233442 L-Asparagine + 0.233442 L-Aspartate + 52.4155 ATP + 0.00504062 Calcium + 0.00504062 Chloride + 0.000557809 Coenzyme A + 9.68419e-05 Co2+ + 0.129292 CTP + 0.000686609 Cu2+ + 0.0886878 L-Cysteine + 0.0253397 DATP + 0.0261638 DCTP + 0.0261638 DGTP + 0.0253397 DTTP + 0.000215957 Flavin adenine dinucleotide oxidized + 0.00650293 Fe2+ + 0.00756142 Fe3+ + 0.254849 L-Glutamine + 0.254849 L-Glutamate + 0.59329 Glycine + 0.208303 GTP + 47.0666 H2O + 0.0917461 L-Histidine + 0.281354 L-Isoleucine + 0.189029 Potassium + 0.436303 L-Leucine + 0.332324 L-Lysine + 0.148832 L-Methionine + 0.00840103 Magnesium + 0.000215957 5,10-Methylenetetrahydrofolate + 0.000669178 Mn2+ + 9.68419e-05 Menaquinol 8 + 0.00177318 Nicotinamide adenine dinucleotide + 0.000432883 Nicotinamide adenine dinucleotide phosphate + 0.179414 L-Phenylalanine + 0.214074 L-Proline + 0.000215957 Pyridoxal 5'-phosphate + 0.000215957 Riboflavin + 0.208977 L-Serine + 0.004201 Sulfate + 0.000215957 5,6,7,8-Tetrahydrofolate + 0.000215957 Thiamine diphosphate + 0.245675 L-Threonine + 0.0550478 L-Tryptophan + 0.133541 L-Tyrosine + 0.0968419 Undecaprenyl-diphospho-N-acetylmuramoyl-(N-acetylglucosamine)-L-ala-D-glu-meso-2,6-diaminopimeloyl-D-ala-D-ala + 0.139553 UTP + 0.409798 L-Valine + 0.000330231 Zinc => 52.2462 ADP + 52.2462 H+ + 52.242 Phosphate + 0.749462 Diphosphate